7-cyano-7-deazaguanine biosynthesis in Megamonas hypermegale

Class: Purine metabolism. Proteins placed by automatic annotation (unreviewed entries).

Member: 6-carboxytetrahydropterin synthase (EC 4.1.2.50). Genes: queD (SAMEA4364220_00417, A0A239TCP1), SAMEA4364220_01986 (A0A239U2V8)
  7,8-dihydroneopterin 3'-triphosphate + H2O = 6-carboxy-5,6,7,8-tetrahydropterin + triphosphate + acetaldehyde + 2 H(+) [RHEA:27966]
Member: 7-carboxy-7-deazaguanine synthase (EC 4.3.99.3). Genes: queE (SAMEA4364220_00418, A0A239TD31)
  6-carboxy-5,6,7,8-tetrahydropterin + H(+) = 7-carboxy-7-carbaguanine + NH4(+) [RHEA:27974]
Member: 7-cyano-7-deazaguanine synthase (EC 6.3.4.20). Genes: queC (SAMEA4364220_00996, A0A239TM64)
  7-carboxy-7-carbaguanine + NH4(+) + 2 ATP = 7-cyano-7-carbaguanine + 2 AMP + 2 diphosphate + 2 H(+) [RHEA:27982]
